Tricarboxylic acid cycle in [Clostridium] asparagiforme DSM 15981

Class: Carbohydrate metabolism. Proteins placed by automatic annotation (unreviewed entries).

Sub-pathway: (S)-malate from fumarate
Step 1 of 1: fumarate hydratase (EC 4.2.1.2). Genes: fumC (CLOSTASPAR_01202, C0CW48)
  (S)-malate = fumarate + H2O [RHEA:12460]

Not placed at a step:
Other members. Genes: CLOSTASPAR_01234 (C0CW80), CLOSTASPAR_01248 (C0CW94), CLOSTASPAR_01249 (C0CW95), CLOSTASPAR_05691 (C0D8U2)
